A KEGG organism pathway
Organism: Sphingomonas psychrotolerans (Prokaryotes > Bacteria > Alphaproteobacteria > Sphingomonas)
Genes are placed on KEGG's reference pathway by orthology. The organism may not use every step.

Reaction sequence 1 (genes listed for only part of it):
(1) GTP => 2,5-Diamino-6-(5-phospho-D-ribosylamino)pyrimidin-4(3H)-one. GTP + 4 H2O <=> Formate + 2,5-Diamino-6-(5-phospho-D-ribosylamino)pyrimidin-4(3H)-one + 2 Orthophosphate (R00425, EC 3.5.4.25). Catalysed by GTP cyclohydrolase II: ribA (CVN68_15480); 3,4-dihydroxy 2-butanone 4-phosphate synthase / GTP cyclohydrolase II: ribB (CVN68_14710).
(2) 2,5-Diamino-6-(5-phospho-D-ribosylamino)pyrimidin-4(3H)-one => 5-Amino-6-(5'-phosphoribosylamino)uracil. 2,5-Diamino-6-(5-phospho-D-ribosylamino)pyrimidin-4(3H)-one + H2O <=> 5-Amino-6-(5'-phosphoribosylamino)uracil + Ammonia (R03459, EC 3.5.4.26). Catalysed by diaminohydroxyphosphoribosylaminopyrimidine deaminase / 5-amino-6-(5-phosphoribosylamino)uracil reductase: ribD (CVN68_14720).
(3) 5-Amino-6-(5'-phosphoribosylamino)uracil => 5-Amino-6-(5'-phospho-D-ribitylamino)uracil. 5-Amino-6-(5'-phospho-D-ribitylamino)uracil + NADP+ <=> 5-Amino-6-(5'-phosphoribosylamino)uracil + NADPH + H+ (R03458, EC 1.1.1.193). Catalysed by diaminohydroxyphosphoribosylaminopyrimidine deaminase / 5-amino-6-(5-phosphoribosylamino)uracil reductase: ribD.
(4) 5-Amino-6-(5'-phospho-D-ribitylamino)uracil => 5-Amino-6-(1-D-ribitylamino)uracil. Reaction R07280. No gene is listed for this step.
(5) New starting compound: D-Ribulose 5-phosphate => L-3,4-Dihydroxybutan-2-one 4-phosphate. D-Ribulose 5-phosphate <=> L-3,4-Dihydroxybutan-2-one 4-phosphate + Formate (R07281, EC 4.1.99.12). Catalysed by 3,4-dihydroxy 2-butanone 4-phosphate synthase / GTP cyclohydrolase II: ribB.
(6) 5-Amino-6-(1-D-ribitylamino)uracil + L-3,4-Dihydroxybutan-2-one 4-phosphate => 6,7-Dimethyl-8-(D-ribityl)lumazine. 5-Amino-6-(1-D-ribitylamino)uracil + L-3,4-Dihydroxybutan-2-one 4-phosphate <=> 6,7-Dimethyl-8-(D-ribityl)lumazine + 2 H2O + Orthophosphate (R04457, EC 2.5.1.78). Catalysed by 6,7-dimethyl-8-ribityllumazine synthase: CVN68_14705.
(7) 6,7-Dimethyl-8-(D-ribityl)lumazine => Riboflavin. 2 6,7-Dimethyl-8-(D-ribityl)lumazine <=> Riboflavin + 5-Amino-6-(1-D-ribitylamino)uracil (R00066, EC 2.5.1.9). Catalysed by riboflavin synthase: CVN68_14715.
(8) Riboflavin => FMN. ATP + Riboflavin <=> ADP + FMN (R00549, EC 2.7.1.26). Catalysed by riboflavin kinase / FMN adenylyltransferase: CVN68_12820.
(9) FMN => FAD. ATP + FMN <=> Diphosphate + FAD (R00161, EC 2.7.7.2). Catalysed by riboflavin kinase / FMN adenylyltransferase: CVN68_12820.

Further reactions:
* FMN => Reduced FMN. Reduced FMN + NADP+ <=> FMN + NADPH + H+ (R05706, EC 1.5.1.38). Catalysed by FMN reductase: CVN68_13875.
* Dimethylallyl diphosphate => Dimethylallyl phosphate. Dimethylallyl diphosphate + H2O <=> Dimethylallyl phosphate + Orthophosphate (R12896, EC 3.6.1.-). Catalysed by ADP-ribose diphosphatase: CVN68_15140.

Compounds on the reference map, across all species:
FAD; GTP; FMN; D-Ribulose 5-phosphate; Dimethylallyl diphosphate; Riboflavin; Ribitol; Reduced riboflavin; 5-Amino-6-(5'-phosphoribosylamino)uracil; 2,5-Diamino-6-(5-phospho-D-ribosylamino)pyrimidin-4(3H)-one; FADH2; Prenol; Lumichrome; Reduced FMN; Dimethylbenzimidazole; 6,7-Dimethyl-8-(D-ribityl)lumazine; 5-Amino-6-(5'-phospho-D-ribitylamino)uracil; 5-Amino-6-(1-D-ribitylamino)uracil; 7-Hydroxy-6-methyl-8-ribityllumazine; L-3,4-Dihydroxybutan-2-one 4-phosphate; 2-Amino-5-formylamino-6-(5-phospho-D-ribosylamino)pyrimidin-4(3H)-one; 2,5-Diamino-6-(5-phospho-D-ribitylamino)pyrimidin-4(3H)-one; Dimethylallyl phosphate; Prenylated FMNH2

Name of this pathway: Riboflavin metabolism - Sphingomonas psychrotolerans
KEGG pathway sphc00740
Class: Metabolism > Metabolism of cofactors and vitamins

Related pathways:
* Pentose phosphate pathway; Pentose and glucuronate interconversions; Purine metabolism; Porphyrin metabolism; Terpenoid backbone biosynthesis
